Fatty acid activation (cytosolic) in Rhinopithecus roxellana
Subsystem of 61622 (GEMsforTrophicLevels), a genome-scale metabolic model of Rhinopithecus roxellana. It holds 67 reactions and 16 genes.

- AMP + butyryl-CoA + PPi <-> ATP + butyrate + CoA in the cytosol. Carboxylic Acid:Coa Ligase (AMP-Forming) (EC 6.2.1.2), encoded by ACSM5 or ACSM1 or ACSM2B or ACSM3.
- AMP + pentanoyl-CoA + PPi <-> ATP + CoA + valeric acid in the cytosol. Butyrate Coenzyme A Ligase (EC 6.2.1.2), encoded by ACSM5 or ACSM1 or ACSM2B or ACSM3.
- AMP + hexanoyl-CoA + PPi <-> ATP + CoA + hexanoic acid in the cytosol. Butyrate Coenzyme A Ligase (EC 6.2.1.2), encoded by ACSM5 or ACSM1 or ACSM2B or ACSM3.
- AMP + heptanoyl-CoA + PPi <-> ATP + CoA + heptylic acid in the cytosol. Butyrate Coenzyme A Ligase (EC 6.2.1.2), encoded by ACSM5 or ACSM1 or ACSM2B or ACSM3.
- AMP + octanoyl-CoA + PPi <-> ATP + CoA + octanoic acid in the cytosol. HMR_0174 (EC 6.2.1.2), encoded by ACSM5 or ACSM1 or ACSM2B or ACSM3.
- AMP + nonanoyl-CoA + PPi <-> ATP + CoA + nonanoic acid in the cytosol. Butyrate Coenzyme A Ligase (EC 6.2.1.2), encoded by ACSM5 or ACSM1 or ACSM2B or ACSM3.
- AMP + decanoyl-CoA + PPi <-> ATP + CoA + decanoic acid in the cytosol. Butyrate Coenzyme A Ligase (EC 6.2.1.2), encoded by ACSM5 or ACSM1 or ACSM2B or ACSM3.
- AMP + PPi + undecanoyl-CoA <-> ATP + CoA + undecylic acid in the cytosol. Butyrate Coenzyme A Ligase (EC 6.2.1.2), encoded by ACSM5 or ACSM1 or ACSM2B or ACSM3.
- AMP + lauroyl-CoA + PPi <-> ATP + CoA + lauric acid in the cytosol. Long-Chain-Fatty-Acid Coenzyme A Ligase (EC 6.2.1.3), encoded by ACSL3 or ACSL6 or MEIKIN or ACSBG1 or ACSL5 or ACSBG2 or ACSL4 or ACSL1 or SLC27A2.
- AMP + PPi + tridecanoyl-CoA <-> ATP + CoA + tridecylic acid in the cytosol. Long-Chain-Fatty-Acid Coenzyme A Ligase (EC 6.2.1.3), encoded by ACSL3 or ACSL6 or MEIKIN or ACSBG1 or ACSL5 or ACSBG2 or ACSL4 or ACSL1 or SLC27A2.
- AMP + myristoyl-CoA + PPi <-> ATP + CoA + myristic acid in the cytosol. HMR_0196 (EC 6.2.1.3), encoded by ACSL3 or ACSL6 or MEIKIN or ACSBG1 or ACSL5 or ACSBG2 or ACSL4 or ACSL1 or SLC27A2.
- (9E)-tetradecenoic acid + ATP + CoA <-> (9E)-tetradecenoyl-CoA + AMP + PPi in the cytosol. Long-Chain-Fatty-Acid Coenzyme A Ligase (EC 6.2.1.3), encoded by ACSL3 or ACSL6 or MEIKIN or ACSBG1 or ACSL5 or ACSBG2 or ACSL4 or ACSL1 or SLC27A2.
- (7Z)-tetradecenoic acid + ATP + CoA <-> (7Z)-tetradecenoyl-CoA + AMP + PPi in the cytosol. Long-Chain-Fatty-Acid Coenzyme A Ligase (EC 6.2.1.3), encoded by ACSL3 or ACSL6 or MEIKIN or ACSBG1 or ACSL5 or ACSBG2 or ACSL4 or ACSL1 or SLC27A2.
- 5-tetradecenoyl-CoA + AMP + PPi <-> ATP + CoA + physeteric acid in the cytosol. Long-Chain-Fatty-Acid Coenzyme A Ligase (EC 6.2.1.3), encoded by ACSL3 or ACSL6 or MEIKIN or ACSBG1 or ACSL5 or ACSBG2 or ACSL4 or ACSL1 or SLC27A2.
- AMP + pentadecanoyl-CoA + PPi <-> ATP + CoA + pentadecylic acid in the cytosol. HMR_0213 (EC 6.2.1.3), encoded by ACSL3 or ACSL6 or MEIKIN or ACSBG1 or ACSL5 or ACSBG2 or ACSL4 or ACSL1 or SLC27A2.
- AMP + palmitoyl-CoA + PPi <-> ATP + CoA + palmitate in the cytosol. HMR_0217 (EC 6.2.1.3), encoded by ACSL3 or ACSL6 or MEIKIN or ACSBG1 or ACSL5 or ACSBG2 or ACSL4 or ACSL1 or SLC27A2. PMID 8584017, 10548543, 17379924, 17681178.
- AMP + palmitoleoyl-CoA + PPi <-> ATP + CoA + palmitolate in the cytosol. HMR_0226 (EC 6.2.1.3), encoded by ACSL3 or ACSL6 or MEIKIN or ACSBG1 or ACSL5 or ACSBG2 or ACSL4 or ACSL1 or SLC27A2. PMID 8584017, 9784915, 10479480.
- 7-hexadecenoyl-CoA + AMP + PPi <-> 7-palmitoleic acid + ATP + CoA in the cytosol. Long-Chain-Fatty-Acid Coenzyme A Ligase (EC 6.2.1.3), encoded by ACSL3 or ACSL6 or MEIKIN or ACSBG1 or ACSL5 or ACSBG2 or ACSL4 or ACSL1 or SLC27A2.
- AMP + heptadecanoyl-CoA + PPi <-> ATP + CoA + margaric acid in the cytosol. HMR_0237 (EC 6.2.1.3), encoded by ACSL3 or ACSL6 or MEIKIN or ACSBG1 or ACSL5 or ACSBG2 or ACSL4 or ACSL1 or SLC27A2.
- (10Z)-heptadecenoic acid + ATP + CoA <-> (10Z)-heptadecenoyl-CoA + AMP + PPi in the cytosol. Long-Chain-Fatty-Acid Coenzyme A Ligase (EC 6.2.1.3), encoded by ACSL3 or ACSL6 or MEIKIN or ACSBG1 or ACSL5 or ACSBG2 or ACSL4 or ACSL1 or SLC27A2.
- 9-heptadecenoyl-CoA + AMP + PPi <-> 9-heptadecylenic acid + ATP + CoA in the cytosol. Long-Chain-Fatty-Acid Coenzyme A Ligase (EC 6.2.1.3), encoded by ACSL3 or ACSL6 or MEIKIN or ACSBG1 or ACSL5 or ACSBG2 or ACSL4 or ACSL1 or SLC27A2.
- AMP + PPi + stearoyl-CoA <-> ATP + CoA + stearate in the cytosol. HMR_0249 (EC 6.2.1.3), encoded by ACSL3 or ACSL6 or MEIKIN or ACSBG1 or ACSL5 or ACSBG2 or ACOT4 or ACSL4 or ENSRROG00000036776 or ACSL1 or SLC27A2 or ENSRROG00000044029. PMID 8584017.
- (13Z)-octadecenoic acid + ATP + CoA <-> (13Z)-octadecenoyl-CoA + AMP + PPi in the cytosol. Long-Chain-Fatty-Acid Coenzyme A Ligase (EC 6.2.1.3), encoded by ACSL3 or ACSL6 or MEIKIN or ACSBG1 or ACSL5 or ACSBG2 or ACSL4 or ACSL1 or SLC27A2.
- (13Z)-octadecenoyl-CoA + AMP + PPi <-> (7Z)-octadecenoic acid + ATP + CoA in the cytosol. Long-Chain-Fatty-Acid Coenzyme A Ligase (EC 6.2.1.3), encoded by ACSL3 or ACSL6 or MEIKIN or ACSBG1 or ACSL5 or ACSBG2 or ACSL4 or ACSL1 or SLC27A2.
- AMP + cis-vaccenoyl-CoA + PPi <-> ATP + cis-vaccenic acid + CoA in the cytosol. HMR_0259 (EC 6.2.1.3), encoded by ACSL3 or ACSL6 or MEIKIN or ACSBG1 or ACSL5 or ACSBG2 or ACSL4 or ACSL1 or SLC27A2.
- ATP + CoA + oleate -> AMP + oleoyl-CoA + PPi in the cytosol. HMR_0263 (EC 6.2.1.3), encoded by ACSL3 or ACSL6 or MEIKIN or ACSBG1 or ACSL5 or ACSBG2 or ACSL4 or ACSL1 or SLC27A2. PMID 8584017.
- (9E)-octadecenoyl-CoA + AMP + PPi <-> ATP + CoA + elaidate in the cytosol. Long-Chain-Fatty-Acid Coenzyme A Ligase (EC 6.2.1.3), encoded by ACSL3 or ACSL6 or MEIKIN or ACSBG1 or ACSL5 or ACSBG2 or ACSL4 or ACSL1 or SLC27A2.
- (6Z,9Z)-octadecadienoic acid + ATP + CoA <-> (6Z,9Z)-octadecadienoyl-CoA + AMP + PPi in the cytosol. HMR_0275 (EC 6.2.1.3), encoded by ACSL3 or ACSL6 or MEIKIN or ACSBG1 or ACSL5 or ACSBG2 or ACSL4 or ACSL1 or SLC27A2.
- AMP + nonadecanoyl-CoA + PPi <-> ATP + CoA + nonadecylic acid in the cytosol. Long-Chain-Fatty-Acid Coenzyme A Ligase (EC 6.2.1.3), encoded by ACSL3 or ACSL6 or MEIKIN or ACSBG1 or ACSL5 or ACSBG2 or ACSL4 or ACSL1 or SLC27A2.
- AMP + eicosanoyl-CoA + PPi <-> ATP + CoA + eicosanoate in the cytosol. HMR_0283 (EC 6.2.1.3), encoded by ACSL3 or ACSL6 or MEIKIN or ACSBG1 or ACSL5 or ACSBG2 or ACSL4 or ACSL1 or SLC27A2.
- (13Z)-eicosenoic acid + ATP + CoA <-> (13Z)-eicosenoyl-CoA + AMP + PPi in the cytosol. Long-Chain-Fatty-Acid Coenzyme A Ligase (EC 6.2.1.3), encoded by ACSL3 or ACSL6 or MEIKIN or ACSBG1 or ACSL5 or ACSBG2 or ACSL4 or ACSL1 or SLC27A2.
- (11Z)-eicosenoyl-CoA + AMP + PPi <-> ATP + cis-gondoic acid + CoA in the cytosol. Long-Chain-Fatty-Acid Coenzyme A Ligase (EC 6.2.1.3), encoded by ACSL3 or ACSL6 or MEIKIN or ACSBG1 or ACSL5 or ACSBG2 or ACSL4 or ACSL1 or SLC27A2.
- 9-eicosenoic acid + ATP + CoA <-> 9-eicosenoyl-CoA + AMP + PPi in the cytosol. Long-Chain-Fatty-Acid Coenzyme A Ligase (EC 6.2.1.3), encoded by ACSL3 or ACSL6 or MEIKIN or ACSBG1 or ACSL5 or ACSBG2 or ACSL4 or ACSL1 or SLC27A2.
- (8Z,11Z)-eicosadienoyl-CoA + AMP + PPi <-> 8,11-eicosadienoic acid + ATP + CoA in the cytosol. Long-Chain-Fatty-Acid Coenzyme A Ligase (EC 6.2.1.3), encoded by ACSL3 or ACSL6 or MEIKIN or ACSBG1 or ACSL5 or ACSBG2 or ACSL4 or ACSL1 or SLC27A2.
- (5Z,8Z,11Z)-eicosatrienoyl-CoA + AMP + PPi <-> ATP + CoA + mead acid in the cytosol. Long-Chain-Fatty-Acid Coenzyme A Ligase (EC 6.2.1.3), encoded by ACSL3 or ACSL6 or MEIKIN or ACSBG1 or ACSL5 or ACSBG2 or ACSL4 or ACSL1 or SLC27A2.
- AMP + heneicosanoyl-CoA + PPi <-> ATP + CoA + henicosanoic acid in the cytosol. Long-Chain-Fatty-Acid Coenzyme A Ligase (EC 6.2.1.3), encoded by ACSL3 or ACSL6 or MEIKIN or ACSBG1 or ACSL5 or ACSBG2 or ACSL4 or ACSL1 or SLC27A2.
- AMP + docosanoyl-CoA + PPi <-> ATP + behenic acid + CoA in the cytosol. HMR_0313 (EC 6.2.1.3), encoded by ACSL3 or ACSL6 or MEIKIN or ACSBG1 or ACSL5 or ACSBG2 or ACSL4 or ACSL1 or SLC27A2.
- (13Z)-docosenoyl-CoA + AMP + PPi <-> ATP + cis-erucic acid + CoA in the cytosol. Long-Chain-Fatty-Acid Coenzyme A Ligase (EC 6.2.1.3), encoded by ACSL3 or ACSL6 or MEIKIN or ACSBG1 or ACSL5 or ACSBG2 or ACSL4 or ACSL1 or SLC27A2.
- (11Z)-docosenoyl-CoA + AMP + PPi <-> ATP + cis-cetoleic acid + CoA in the cytosol. Long-Chain-Fatty-Acid Coenzyme A Ligase (EC 6.2.1.3), encoded by ACSL3 or ACSL6 or MEIKIN or ACSBG1 or ACSL5 or ACSBG2 or ACSL4 or ACSL1 or SLC27A2.
- AMP + PPi + tricosanoyl-CoA <-> ATP + CoA + tricosanoic acid in the cytosol. Long-Chain-Fatty-Acid Coenzyme A Ligase (EC 6.2.1.3), encoded by ACSL3 or ACSL6 or MEIKIN or ACSBG1 or ACSL5 or ACSBG2 or ACSL4 or ACSL1 or SLC27A2.
- AMP + PPi + tetracosanoyl-CoA <-> ATP + CoA + lignocerate in the cytosol. HMR_0331 (EC 6.2.1.3), encoded by ACSL3 or ACSL6 or MEIKIN or ACSBG1 or ACSL5 or ACSBG2 or ACSL4 or ACSL1 or SLC27A2.
- (15Z)-tetracosenoyl-CoA + AMP + PPi <-> ATP + CoA + nervonic acid in the cytosol. HMR_0337 (EC 6.2.1.3), encoded by ACSL3 or ACSL6 or MEIKIN or ACSBG1 or ACSL5 or ACSBG2 or ACSL4 or ACSL1 or SLC27A2.
- AMP + hexacosanoyl-CoA + PPi <-> ATP + cerotic acid + CoA in the cytosol. HMR_0341 (EC 6.2.1.3), encoded by ACSL3 or ACSL6 or MEIKIN or ACSBG1 or ACSL5 or ACSBG2 or ACSL4 or ACSL1 or SLC27A2.
- AMP + hexacosenoyl-CoA + PPi <-> ATP + CoA + ximenic acid in the cytosol. Long-Chain-Fatty-Acid Coenzyme A Ligase (EC 6.2.1.3), encoded by ACSL3 or ACSL6 or MEIKIN or ACSBG1 or ACSL5 or ACSBG2 or ACSL4 or ACSL1 or SLC27A2.
- AMP + linolenoyl-CoA + PPi <-> ATP + CoA + linolenate in the cytosol. HMR_0349 (EC 6.2.1.3), encoded by ACSL3 or ACSL6 or MEIKIN or ACSBG1 or ACSL5 or ACSBG2 or ACSL4 or ACSL1 or SLC27A2.
- (6Z,9Z,12Z,15Z)-octadecatetraenoyl-CoA + AMP + PPi <-> ATP + CoA + stearidonic acid in the cytosol. HMR_0353 (EC 6.2.1.3), encoded by ACSL3 or ACSL6 or MEIKIN or ACSBG1 or ACSL5 or ACSBG2 or ACSL4 or ACSL1 or SLC27A2.
- (8Z,11Z,14Z,17Z)-eicosatetraenoyl-CoA + AMP + PPi <-> ATP + CoA + omega-3-arachidonic acid in the cytosol. HMR_0357 (EC 6.2.1.3), encoded by ACSL3 or ACSL6 or MEIKIN or ACSBG1 or ACSL5 or ACSBG2 or ACSL4 or ACSL1 or SLC27A2.
- (5Z,8Z,11Z,14Z,17Z)-eicosapentaenoyl-CoA + AMP + PPi <-> ATP + CoA + EPA in the cytosol. HMR_0361 (EC 6.2.1.3), encoded by ACSL3 or ACSL6 or MEIKIN or ACSBG1 or ACSL5 or ACSBG2 or ACSL4 or ACSL1 or SLC27A2. PMID 10479480, 9784915.
- (7Z,10Z,13Z,16Z,19Z)-docosapentaenoyl-CoA + AMP + PPi <-> ATP + CoA + DPA in the cytosol. HMR_0365 (EC 6.2.1.3), encoded by ACSL3 or ACSL6 or MEIKIN or ACSBG1 or ACSL5 or ACSBG2 or ACSL4 or ACSL1 or SLC27A2.
- (9Z,12Z,15Z,18Z,21Z)-TPA + ATP + CoA <-> (9Z,12Z,15Z,18Z,21Z)-tetracosapentaenoyl-CoA + AMP + PPi in the cytosol. HMR_0369 (EC 6.2.1.3), encoded by ACSL3 or ACSL6 or MEIKIN or ACSBG1 or ACSL5 or ACSBG2 or ACSL4 or ACSL1 or SLC27A2.
- (6Z,9Z,12Z,15Z,18Z,21Z)-THA + ATP + CoA <-> (6Z,9Z,12Z,15Z,18Z,21Z)-tetracosahexaenoyl-CoA + AMP + PPi in the cytosol. HMR_0373 (EC 6.2.1.3), encoded by ACSL3 or ACSL6 or MEIKIN or ACSBG1 or ACSL5 or ACSBG2 or ACSL4 or ACSL1 or SLC27A2. PMID 9784915.
- (4Z,7Z,10Z,13Z,16Z,19Z)-docosahexaenoyl-CoA + AMP + PPi <-> ATP + CoA + DHA in the cytosol. HMR_0377 (EC 6.2.1.3), encoded by ACSL3 or ACSL6 or MEIKIN or ACSBG1 or ACSL5 or ACSBG2 or ACSL4 or ACSL1 or SLC27A2.
- (11Z,14Z,17Z)-eicosatrienoic acid + ATP + CoA <-> (11Z,14Z,17Z)-eicosatrienoyl-CoA + AMP + PPi in the cytosol. Long-Chain-Fatty-Acid Coenzyme A Ligase (EC 6.2.1.3), encoded by ACSL3 or ACSL6 or MEIKIN or ACSBG1 or ACSL5 or ACSBG2 or ACSL4 or ACSL1 or SLC27A2.
- 13,16,19-docosatrienoic acid + ATP + CoA <-> 13,16,19-docosatrienoyl-CoA + AMP + PPi in the cytosol. Long-Chain-Fatty-Acid Coenzyme A Ligase (EC 6.2.1.3), encoded by ACSL3 or ACSL6 or MEIKIN or ACSBG1 or ACSL5 or ACSBG2 or ACSL4 or ACSL1 or SLC27A2.
- 10,13,16,19-docosatetraenoic acid + ATP + CoA <-> 10,13,16,19-docosatetraenoyl-CoA + AMP + PPi in the cytosol. Long-Chain-Fatty-Acid Coenzyme A Ligase (EC 6.2.1.3), encoded by ACSL3 or ACSL6 or MEIKIN or ACSBG1 or ACSL5 or ACSBG2 or ACSL4 or ACSL1 or SLC27A2.
- 12,15,18,21-tetracosatetraenoic acid + ATP + CoA <-> 12,15,18,21-tetracosatetraenoyl-CoA + AMP + PPi in the cytosol. Long-Chain-Fatty-Acid Coenzyme A Ligase (EC 6.2.1.3), encoded by ACSL3 or ACSL6 or MEIKIN or ACSBG1 or ACSL5 or ACSBG2 or ACSL4 or ACSL1 or SLC27A2.
- AMP + linoleoyl-CoA + PPi <-> ATP + CoA + linoleate in the cytosol. HMR_0397 (EC 6.2.1.3), encoded by ACSL3 or ACSL6 or MEIKIN or ACSBG1 or ACSL5 or ACSBG2 or ACSL4 or ACSL1 or SLC27A2. PMID 8584017.
- AMP + gamma-linolenoyl-CoA + PPi <-> ATP + CoA + gamma-linolenate in the cytosol. HMR_0401 (EC 6.2.1.3), encoded by ACSL3 or ACSL6 or MEIKIN or ACSBG1 or ACSL5 or ACSBG2 or ACSL4 or ACSL1 or SLC27A2. PMID 8584017.
- AMP + dihomo-gamma-linolenoyl-CoA + PPi <-> ATP + CoA + dihomo-gamma-linolenate in the cytosol. HMR_0405 (EC 6.2.1.3), encoded by ACSL3 or ACSL6 or MEIKIN or ACSBG1 or ACSL5 or ACSBG2 or ACSL4 or ACSL1 or SLC27A2.
- AMP + arachidonyl-CoA + PPi <-> arachidonate + ATP + CoA in the cytosol. HMR_0409 (EC 6.2.1.3), encoded by ACSL3 or ACSL6 or MEIKIN or ACSBG1 or ACSL5 or ACSBG2 or ACSL4 or ACSL1 or SLC27A2. PMID 8584017, 12525535, 11889465.
- (7Z,10Z,13Z,16Z)-docosatetraenoyl-CoA + AMP + PPi <-> adrenic acid + ATP + CoA in the cytosol. HMR_0413 (EC 6.2.1.3), encoded by ACSL3 or ACSL6 or MEIKIN or ACSBG1 or ACSL5 or ACSBG2 or ACSL4 or ACSL1 or SLC27A2.
- (9Z,12Z,15Z,18Z)-TTA + ATP + CoA <-> (9Z,12Z,15Z,18Z)-tetracosatetraenoyl-CoA + AMP + PPi in the cytosol. HMR_0417 (EC 6.2.1.3), encoded by ACSL3 or ACSL6 or MEIKIN or ACSBG1 or ACSL5 or ACSBG2 or ACSL4 or ACSL1 or SLC27A2.
- (6Z,9Z,12Z,15Z,18Z)-TPA + ATP + CoA <-> (6Z,9Z,12Z,15Z,18Z)-tetracosapentaenoyl-CoA + AMP + PPi in the cytosol. HMR_0421 (EC 6.2.1.3), encoded by ACSL3 or ACSL6 or MEIKIN or ACSBG1 or ACSL5 or ACSBG2 or ACSL4 or ACSL1 or SLC27A2. PMID 10479480, 9784915.
- (4Z,7Z,10Z,13Z,16Z)-DPA + ATP + CoA <-> (4Z,7Z,10Z,13Z,16Z)-docosapentaenoyl-CoA + AMP + PPi in the cytosol. HMR_0425 (EC 6.2.1.3), encoded by ACSL3 or ACSL6 or MEIKIN or ACSBG1 or ACSL5 or ACSBG2 or ACSL4 or ACSL1 or SLC27A2.
- (11Z,14Z)-eicosadienoic acid + ATP + CoA <-> (11Z,14Z)-eicosadienoyl-CoA + AMP + PPi in the cytosol. Long-Chain-Fatty-Acid Coenzyme A Ligase (EC 6.2.1.3), encoded by ACSL3 or ACSL6 or MEIKIN or ACSBG1 or ACSL5 or ACSBG2 or ACSL4 or ACSL1 or SLC27A2.
- (13Z,16Z)-docosadienoic acid + ATP + CoA <-> (13Z,16Z)-docosadienoyl-CoA + AMP + PPi in the cytosol. Long-Chain-Fatty-Acid Coenzyme A Ligase (EC 6.2.1.3), encoded by ACSL3 or ACSL6 or MEIKIN or ACSBG1 or ACSL5 or ACSBG2 or ACSL4 or ACSL1 or SLC27A2.
- 10,13,16-docosatrienoyl-CoA + AMP + PPi <-> 10,13,16-docosatriynoic acid + ATP + CoA in the cytosol. Long-Chain-Fatty-Acid Coenzyme A Ligase (EC 6.2.1.3), encoded by ACSL3 or ACSL6 or MEIKIN or ACSBG1 or ACSL5 or ACSBG2 or ACSL4 or ACSL1 or SLC27A2.